Secondary metabolism > terpenoids > methylerythritol phosphate (MEP) pathway > 2-C-methyl-D-erythritol 2,4-cyclodiphosphate synthase
Erigeron canadensis, MapMan bin assignment (PLAZA 5.0)

Identifier: 9.1.2.6
Parent bin: Secondary metabolism > terpenoids > methylerythritol phosphate (MEP) pathway

Genes assigned to this bin (1):
- ECA240G2051
